# Glycolysis / Gluconeogenesis - Hyphomonadaceae bacterium UKL13-1
KEGG pathway hbc00010
Organism: Hyphomonadaceae bacterium UKL13-1 (Prokaryotes > Bacteria > Alphaproteobacteria > unclassified Hyphomonadaceae)
Genes are placed on KEGG's reference pathway by orthology. The organism may not use every step.
Class: Metabolism > Carbohydrate metabolism

Glycolysis is the process of converting glucose into pyruvate and generating small amounts of ATP (energy) and NADH (reducing power). It is a central pathway that produces important precursor metabolites: six-carbon compounds of glucose-6P and fructose-6P and three-carbon compounds of glycerone-P, glyceraldehyde-3P, glycerate-3P, phosphoenolpyruvate, and pyruvate. Acetyl-CoA, another important precursor metabolite, is produced by oxidative decarboxylation of pyruvate. When the enzyme genes of this pathway are examined in completely sequenced genomes, the reaction steps of three-carbon compounds from glycerone-P to pyruvate form a conserved core module, which is found in almost all organisms and which sometimes contains operon structures in bacterial genomes. Gluconeogenesis is a synthesis pathway of glucose from noncarbohydrate precursors. It is essentially a reversal of glycolysis with minor variations of alternative paths.

Pyruvate oxidation, pyruvate => acetyl-CoA (module M00307, complete in this genome):
(1) Pyruvate + Thiamin diphosphate => 2-(alpha-Hydroxyethyl)thiamine diphosphate. Pyruvate + Thiamin diphosphate <=> 2-(alpha-Hydroxyethyl)thiamine diphosphate + CO2 (R00014, EC 1.2.4.1). Catalysed by pyruvate dehydrogenase E1 component subunit alpha: AEM38_08010; pyruvate dehydrogenase E1 component subunit beta: AEM38_08000; pyruvate dehydrogenase E1 component: AEM38_06620.
(2) 2-(alpha-Hydroxyethyl)thiamine diphosphate + Enzyme N6-(lipoyl)lysine <=> [Dihydrolipoyllysine-residue acetyltransferase] S-acetyldihydrolipoyllysine + Thiamin diphosphate (R03270, EC 1.2.4.1). Catalysed by pyruvate dehydrogenase E1 component subunit alpha: AEM38_08010; pyruvate dehydrogenase E1 component subunit beta: AEM38_08000; pyruvate dehydrogenase E1 component: AEM38_06620.
(3) [Dihydrolipoyllysine-residue acetyltransferase] S-acetyldihydrolipoyllysine <=> Acetyl-CoA + Enzyme N6-(dihydrolipoyl)lysine. Acetyl-CoA + Enzyme N6-(dihydrolipoyl)lysine <=> CoA + [Dihydrolipoyllysine-residue acetyltransferase] S-acetyldihydrolipoyllysine (R02569, EC 2.3.1.12). Catalysed by pyruvate dehydrogenase E2 component (dihydrolipoyllysine-residue acetyltransferase): AEM38_07995.
Alternative to steps 1-3: Pyruvate => Acetyl-CoA. Pyruvate + CoA + NAD+ <=> Acetyl-CoA + CO2 + NADH + H+ (R00209, EC 1.2.1.104). Catalysed by pyruvate dehydrogenase E1 component subunit alpha: AEM38_08010; pyruvate dehydrogenase E1 component subunit beta: AEM38_08000; pyruvate dehydrogenase E1 component: AEM38_06620; dihydrolipoyl dehydrogenase: AEM38_07975, AEM38_12815; pyruvate dehydrogenase E2 component (dihydrolipoyllysine-residue acetyltransferase): AEM38_07995.
(4) Enzyme N6-(dihydrolipoyl)lysine <=> Enzyme N6-(lipoyl)lysine. Enzyme N6-(dihydrolipoyl)lysine + NAD+ <=> Enzyme N6-(lipoyl)lysine + NADH + H+ (R07618, EC 1.8.1.4). Catalysed by dihydrolipoyl dehydrogenase: AEM38_07975, AEM38_12815.

Gluconeogenesis, oxaloacetate => fructose-6P (module M00003, partly present):
(1) Oxaloacetate => Phosphoenolpyruvate. Reaction R00431 or R00726 or R00341. No gene is listed for this step.
(2) Phosphoenolpyruvate <=> 2-Phospho-D-glycerate. 2-Phospho-D-glycerate <=> Phosphoenolpyruvate + H2O (R00658, EC 4.2.1.11). Catalysed by enolase 1/2/3: eno (AEM38_08020).
(3) 2-Phospho-D-glycerate <=> 3-Phospho-D-glycerate (R01518, EC 5.4.2.11). Catalysed by 2,3-bisphosphoglycerate-dependent phosphoglycerate mutase: gpmA (AEM38_14895); 2,3-bisphosphoglycerate-dependent phosphoglycerate mutase: AEM38_01935.
(4) 3-Phospho-D-glycerate <=> 3-Phospho-D-glyceroyl phosphate. ATP + 3-Phospho-D-glycerate <=> ADP + 3-Phospho-D-glyceroyl phosphate (R01512, EC 2.7.2.3). Catalysed by phosphoglycerate kinase: pgk (AEM38_13010).
(5) 3-Phospho-D-glyceroyl phosphate <=> D-Glyceraldehyde 3-phosphate. D-Glyceraldehyde 3-phosphate + Orthophosphate + NAD+ <=> 3-Phospho-D-glyceroyl phosphate + NADH + H+ (R01061, EC 1.2.1.12). Catalysed by glyceraldehyde 3-phosphate dehydrogenase (phosphorylating): gapA (AEM38_13020).
(6) D-Glyceraldehyde 3-phosphate <=> Glycerone phosphate (R01015, EC 5.3.1.1). Catalysed by triosephosphate isomerase (TIM): AEM38_07615.
(7) Glycerone phosphate + D-Glyceraldehyde 3-phosphate <=> D-Fructose 1,6-bisphosphate. D-Fructose 1,6-bisphosphate <=> Glycerone phosphate + D-Glyceraldehyde 3-phosphate (R01068, EC 4.1.2.13). Catalysed by fructose-bisphosphate aldolase, class I: AEM38_13005.
(8) D-Fructose 1,6-bisphosphate => D-Fructose 6-phosphate. D-Fructose 1,6-bisphosphate + H2O <=> D-Fructose 6-phosphate + Orthophosphate (R00762, EC 3.1.3.11). Catalysed by fructose-1,6-bisphosphatase II / sedoheptulose-1,7-bisphosphatase: glpX (AEM38_07450).

Further reactions:
alpha-D-Glucose 6-phosphate <=> D-Fructose 6-phosphate (R13199, EC 5.3.1.9). Catalysed by glucose-6-phosphate isomerase: AEM38_01485.
alpha-D-Glucose 6-phosphate <=> beta-D-Glucose 6-phosphate (R02739, EC 5.3.1.9). Catalysed by glucose-6-phosphate isomerase: AEM38_01485.
alpha-D-Glucose 6-phosphate <=> beta-D-Fructose 6-phosphate (R02740, EC 5.3.1.9). Catalysed by glucose-6-phosphate isomerase: AEM38_01485.
Pyruvate <=> Phosphoenolpyruvate. ATP + Pyruvate + Orthophosphate <=> AMP + Phosphoenolpyruvate + Diphosphate (R00206, EC 2.7.9.1). Catalysed by pyruvate, orthophosphate dikinase: AEM38_08770.
Acetate => Acetyl-CoA. ATP + Acetate + CoA <=> AMP + Diphosphate + Acetyl-CoA (R00235, EC 6.2.1.1). Catalysed by acetyl-CoA synthetase: AEM38_06525.
Acetaldehyde <=> Acetate. Acetaldehyde + NAD+ + H2O <=> Acetate + NADH + H+ (R00710, EC 1.2.1.3). Catalysed by aldehyde dehydrogenase (NAD+): AEM38_01470.
Ethanol <=> Acetaldehyde. Ethanol + NAD+ <=> Acetaldehyde + NADH + H+ (R00754, EC 1.1.1.1). Catalysed by alcohol dehydrogenase, propanol-preferring: AEM38_13685.
D-Glucose 1-phosphate <=> alpha-D-Glucose 6-phosphate (R00959, EC 5.4.2.2). Catalysed by phosphomannomutase / phosphoglucomutase: AEM38_13160.

Modules complete in this genome:
Pyruvate oxidation, pyruvate => acetyl-CoA (M00307)
